# Solute transport > primary active transport > V-type ATPase complex > peripheral V1 subcomplex

Organism: Oryza brachyantha
Source: MapMan bin assignment (PLAZA 5.0)

Solute transport > primary active transport > V-type ATPase complex > peripheral V1 subcomplex > subunit A (2):
LOC102699316, LOC102707743

Solute transport > primary active transport > V-type ATPase complex > peripheral V1 subcomplex > subunit B (2):
LOC102700533 LOC102708384

Solute transport > primary active transport > V-type ATPase complex > peripheral V1 subcomplex > subunit C (1):
- LOC102705351 (V-type proton ATPase subunit C)

Solute transport > primary active transport > V-type ATPase complex > peripheral V1 subcomplex > subunit D (2):
OB04G33920 OB04G33980

Solute transport > primary active transport > V-type ATPase complex > peripheral V1 subcomplex > subunit E (3):
- LOC102701171 (V-type proton ATPase subunit E-like)
- LOC102715984 (V-type proton ATPase subunit E-like)
- LOC102720555 (V-type proton ATPase subunit E)

Solute transport > primary active transport > V-type ATPase complex > peripheral V1 subcomplex > subunit F (2):
LOC102717056, LOC102706448

Solute transport > primary active transport > V-type ATPase complex > peripheral V1 subcomplex > subunit G (2):
LOC102710200 LOC102706723

Solute transport > primary active transport > V-type ATPase complex > peripheral V1 subcomplex > subunit H (1):
- LOC102719502 (probable V-type proton ATPase subunit H)

Identifier: 24.1.1.2
Parent bin: Solute transport > primary active transport > V-type ATPase complex
Child terms with annotated genes: Solute transport > primary active transport > V-type ATPase complex > peripheral V1 subcomplex > subunit A (2); Solute transport > primary active transport > V-type ATPase complex > peripheral V1 subcomplex > subunit B (2); Solute transport > primary active transport > V-type ATPase complex > peripheral V1 subcomplex > subunit C (1); Solute transport > primary active transport > V-type ATPase complex > peripheral V1 subcomplex > subunit D (2); Solute transport > primary active transport > V-type ATPase complex > peripheral V1 subcomplex > subunit E (3); Solute transport > primary active transport > V-type ATPase complex > peripheral V1 subcomplex > subunit F (2); Solute transport > primary active transport > V-type ATPase complex > peripheral V1 subcomplex > subunit G (2); Solute transport > primary active transport > V-type ATPase complex > peripheral V1 subcomplex > subunit H (1)
